Pathway: Dioxin degradation - Sporomusa ovata
KEGG pathway sova00621
Organism: Sporomusa ovata (Prokaryotes > Bacteria > other Bacillota > Sporomusa)
Genes are placed on KEGG's reference pathway by orthology. The organism may not use every step.
Only part of this genome's gene assignments is listed here.
Class: Metabolism > Xenobiotics biodegradation and metabolism

Reactions:
- 4-Hydroxy-2-oxopentanoate => Pyruvate + Acetaldehyde. Acetaldehyde + Pyruvate <=> 4-Hydroxy-2-oxopentanoate (R00750, EC 4.1.3.39). Catalysed by 4-hydroxy 2-oxovalerate aldolase: SOV_06340.
- Acetaldehyde => Acetyl-CoA. Acetaldehyde + CoA + NAD+ <=> Acetyl-CoA + NADH + H+ (R00228, EC 1.2.1.10). Catalysed by acetaldehyde dehydrogenase: bphJ (SOV_06330).
- 2-Hydroxymuconate <=> gamma-Oxalocrotonate (R03966, EC 5.3.2.6). Catalysed by 4-oxalocrotonate tautomerase: SOV_26480.
